Organism: Limisphaera ngatamarikiensis. Proteins placed by automatic annotation (unreviewed entries).

Sub-pathway: L-valine from pyruvate
Step 1 of 4: acetolactate synthase (EC 2.2.1.6). Genes: ilvN (G4L39_09930, A0A6M1RQA2), ilvB (G4L39_12415, A0A6M1S4H5)
  2 pyruvate + H(+) = (2S)-2-acetolactate + CO2 [RHEA:25249]
Step 3 of 4: dihydroxy-acid dehydratase (EC 4.2.1.9). Genes: ilvD (G4L39_13990, A0A6M1RV94), ilvD (G4L39_10470, A0A6M1RWT2)
  (2R)-2,3-dihydroxy-3-methylbutanoate = 3-methyl-2-oxobutanoate + H2O [RHEA:24809]
  (2R,3R)-2,3-dihydroxy-3-methylpentanoate = (S)-3-methyl-2-oxopentanoate + H2O [RHEA:27694]
Step 4 of 4: branched-chain-amino-acid transaminase (EC 2.6.1.42). Genes: ilvE (G4L39_11570, A0A6M1RTP3)
  L-leucine + 2-oxoglutarate = 4-methyl-2-oxopentanoate + L-glutamate [RHEA:18321]
  L-isoleucine + 2-oxoglutarate = (S)-3-methyl-2-oxopentanoate + L-glutamate [RHEA:24801]
  L-valine + 2-oxoglutarate = 3-methyl-2-oxobutanoate + L-glutamate [RHEA:24813]

Not placed at a step:
Other members. Genes: ilvC (G4L39_09935, A0A6M1S321)

Pathway: L-valine biosynthesis (amino-acid biosynthesis) in Limisphaera ngatamarikiensis.
